Lipoprotein biosynthesis (diacylglyceryl transfer) in Crossiella cryophila

Class: Protein modification. Proteins placed by automatic annotation (unreviewed entries).

Member: phosphatidylglycerol--prolipoprotein diacylglyceryl transferase (EC 2.5.1.145). Genes: lgt (HNR67_007817, A0A7W7G004)
  L-cysteinyl-[prolipoprotein] + a 1,2-diacyl-sn-glycero-3-phospho-(1'-sn-glycerol) = an S-1,2-diacyl-sn-glyceryl-L-cysteinyl-[prolipoprotein] + sn-glycerol 1-phosphate + H(+) [RHEA:56712]
